One subsystem of Haecon_GEMv0.2 (haecon-GEM), a genome-scale metabolic model of Haemonchus contortus: 465 reactions and 16 genes (part 1 of 3).

1. uptake of 1-OH-midazolam-glucuronide into hepatocytes
   1'-OH-midazolam-glucuronide [extracellular] ⇌ 1'-OH-midazolam-glucuronide [cytosol]
   Evidence: PMID 17498391

2. 1HMDGLUCitr
   1'-OH-midazolam-glucuronide [endoplasmic reticulum] ⇌ 1'-OH-midazolam-glucuronide [cytosol]

3. beta oxidation of 3-S-hydroxy-pravastatin-CoA to tatranor-CoA derivative in hepatocytes, mitochondria, EC 1.3.99.-, 4.2.1.17, 1.1.1.211, 2.3.1.16
   2 CoA + 2 FAD + 2 H2O + 2 NAD+ + 3'-S-hydroxy-pravastatin-CoA → 2 acetyl-CoA + 2 FADH2 + 2 H+ + 2 NADH + O2 + 3'-S-hydroxy-pravastatin-tetranor-CoA  (mitochondria)
   Genes: V3C99_002456 or V3C99_005832 or V3C99_013637
   Evidence: PMID 1680649

4. 3HPVSTETCOAitm
   3'-S-hydroxy-pravastatin-tetranor-CoA [mitochondria] ⇌ 3'-S-hydroxy-pravastatin-tetranor-CoA [cytosol]

5. 3HPVSTETCOAitx
   3'-S-hydroxy-pravastatin-tetranor-CoA [peroxisome] ⇌ 3'-S-hydroxy-pravastatin-tetranor-CoA [cytosol]

6. 3HPVSTEThc
   H2O + 3'-S-hydroxy-pravastatin-tetranor-CoA → CoA + H+ + 3'-S-hydroxy-pravastatin-tetranor  (cytosol)

7. efflux of 3-S-hydroxy-pravastatin-tetranor into bile
   ATP [cytosol] + H2O [cytosol] + 3'-S-hydroxy-pravastatin-tetranor [cytosol] → ADP [cytosol] + H+ [cytosol] + Pi [cytosol] + 3'-S-hydroxy-pravastatin-tetranor [extracellular]
   Genes: V3C99_017265
   Evidence: PMID 16714062, 17177112

8. exit of 3-S-hydroxy-pravastatin-tetranor into hepatic vein
   3'-S-hydroxy-pravastatin-tetranor [cytosol] ⇌ 3'-S-hydroxy-pravastatin-tetranor [extracellular]
   Evidence: PMID 1680649, 11192473, 9804052, 16714062, 18563955

9. formation of 3-methoxy-acetaminophen in hepatocytes
   SAM + 3-hydroxy-acetaminophen → H+ + SAH + 3-methoxy-acetaminophen  (cytosol)
   Evidence: PMID 6705983, 3936286, 12418493

10. sulphation of 3-methoxy-acetaminophen in hepatocytes
   PAPS + SAH + 3-methoxy-acetaminophen → PAP + SAM + sulphate-conjugate-3-methoxy-acetaminophen  (cytosol)
   Evidence: PMID 1026559, 11215692

11. PAPitr
   PAP [endoplasmic reticulum] ⇌ PAP [cytosol]

12. efflux of sulphate-conjugate-3-methoxy-acetaminophen into hepatic vein
   ATP [cytosol] + H2O [cytosol] + sulphate-conjugate-3-methoxy-acetaminophen [cytosol] → ADP [cytosol] + H+ [cytosol] + Pi [cytosol] + sulphate-conjugate-3-methoxy-acetaminophen [extracellular]
   Evidence: PMID 1026559, 11215692

13. 3MEACMPitr
   3-methoxy-acetaminophen [cytosol] ⇌ 3-methoxy-acetaminophen [endoplasmic reticulum]

14. efflux of 3-OH-acetaminophen into hepatic vein
   ATP [cytosol] + H2O [cytosol] + 3-hydroxy-acetaminophen [cytosol] → ADP [cytosol] + H+ [cytosol] + Pi [cytosol] + 3-hydroxy-acetaminophen [extracellular]
   Evidence: PMID 1026559, 11215692

15. glucuronidation of 5-hydroxy-fluvastatin
   UDP-glucuronate + 5-hydroxy-fluvastatin → H+ + UDP + 5-hydroxy-fluvastatin-glucuronide  (endoplasmic reticulum)
   Evidence: PMID 8104114

16. 5OHFVSGLUitr
   5-hydroxy-fluvastatin-glucuronide [cytosol] ⇌ 5-hydroxy-fluvastatin-glucuronide [endoplasmic reticulum]

17. exit of 5-hydroxy-fluvastatin-glucuronide into hepatic vein for excretion in urine
   5-hydroxy-fluvastatin-glucuronide [cytosol] ⇌ 5-hydroxy-fluvastatin-glucuronide [extracellular]
   Evidence: PMID 8104114, 11368292

18. glucuronidation of 6-beta-OH-gliclazide-glucuronide in hepatocytes
   UDP-glucuronate + 6-beta-OH-gliclazide → H+ + UDP + 6-beta-OH-gliclazide-glucuronide  (endoplasmic reticulum)
   Evidence: PMID 3984386

19. 6BHGLZGLCitr
   6-beta-OH-gliclazide-glucuronide [endoplasmic reticulum] ⇌ 6-beta-OH-gliclazide-glucuronide [cytosol]

20. excretion of 6-beta-OH-gliclazide-glucuronide into bile
   ATP [cytosol] + H2O [cytosol] + 6-beta-OH-gliclazide-glucuronide [cytosol] → ADP [cytosol] + H+ [cytosol] + Pi [cytosol] + 6-beta-OH-gliclazide-glucuronide [extracellular]
   Evidence: PMID 1794262

21. excretion of 6-beta-OH-gliclazide-glucuronide into hepatic vein
   6-beta-OH-gliclazide-glucuronide [cytosol] ⇌ 6-beta-OH-gliclazide-glucuronide [extracellular]
   Evidence: PMID 8825191

22. conversion of 6-beta-carboxy simvastatin lactone to acid form, EC 3.1.1.2
   H2O + 6'-beta-carboxy-simvastatin-lactone form → H+ + 6'-beta-carboxy-simvastatin-acid form  (cytosol)
   Genes: V3C99_006365
   Evidence: PMID 1976071, 9321523

23. efflux of 6-beta-carboxy-simvastatin-acid form into bile
   ATP [cytosol] + H2O [cytosol] + 6'-beta-carboxy-simvastatin-acid form [cytosol] → ADP [cytosol] + H+ [cytosol] + Pi [cytosol] + 6'-beta-carboxy-simvastatin-acid form [extracellular]
   Evidence: PMID 19482594, 16321621, 15497697
   Note: ISBN:9780071769396

24. uptake of 6-beta-hydroxy-lovastatin by hepatocytes
   6'-beta-hydroxy-lovastatin lactone form [extracellular] ⇌ 6'-beta-hydroxy-lovastatin lactone form [cytosol]
   Evidence: PMID 16714062, 19785645

25. conversion of lactone form of 6-beta-hydroxy-lovastatin to acid form, EC 3.1.1.2
   H2O + 6'-beta-hydroxy-lovastatin lactone form → H+ + 6'-beta-hydroxy-lovastatin-acid form  (cytosol)
   Genes: V3C99_006365
   Evidence: PMID 7905377

26. acid catalyzed rearrangement of 6-beta-hydroxy-lovastatin-acid form
   6'-beta-hydroxy-lovastatin-acid form → 3'-hydroxy-iso-delta-4',5'-hydroxy acid form of lovastatin  (cytosol)
   Evidence: PMID 7905377

27. release of 3-hydroxy-iso-delta-4,5-hydroxy acid form of lovastatin into bile
   ATP [cytosol] + H2O [cytosol] + 3'-hydroxy-iso-delta-4',5'-hydroxy acid form of lovastatin [cytosol] → ADP [cytosol] + H+ [cytosol] + Pi [cytosol] + 3'-hydroxy-iso-delta-4',5'-hydroxy acid form of lovastatin [extracellular]
   Genes: V3C99_006669

28. 6HLVSTACIDitr
   6'-beta-hydroxy-lovastatin-acid form [endoplasmic reticulum] ⇌ 6'-beta-hydroxy-lovastatin-acid form [cytosol]

29. 6HLVSTitr
   6'-beta-hydroxy-lovastatin lactone form [endoplasmic reticulum] ⇌ 6'-beta-hydroxy-lovastatin lactone form [cytosol]

30. conversion of 6-beta-hydroxy-methyl simvastatin lactone to acid form, EC 3.1.1.2
   H2O + 6'-beta-hydroxy-methyl-simvastatin-lactone form → H+ + 6'-beta-hydroxy-methyl-simvastatin-acid form  (cytosol)
   Genes: V3C99_006365
   Evidence: PMID 1976071, 9321523

31. efflux of 6-beta-hydroxy-methyl-simvastatin-acid into bile
   ATP [cytosol] + H2O [cytosol] + 6'-beta-hydroxy-methyl-simvastatin-acid form [cytosol] → ADP [cytosol] + H+ [cytosol] + Pi [cytosol] + 6'-beta-hydroxy-methyl-simvastatin-acid form [extracellular]
   Evidence: PMID 19482594, 16321621, 15497697
   Note: ISBN:9780071769396

32. uptake of 6-exomethylene-lovastatin by hepatocytes
   6'-exomethylene-lovastatin lactone form [extracellular] ⇌ 6'-exomethylene-lovastatin lactone form [cytosol]
   Evidence: PMID 16714062, 19785645

33. conversion of lactone form of 6-exomethylene-lovastatin to acid form, EC 3.1.1.2
   H2O + 6'-exomethylene-lovastatin lactone form → H+ + 6'-exomethylene-lovastatin-acid form  (cytosol)
   Genes: V3C99_006365
   Evidence: PMID 9929499, 15772423, 1929403

34. release of 6-exomethylene-lovastatin-acid form into bile
   ATP [cytosol] + H2O [cytosol] + 6'-exomethylene-lovastatin-acid form [cytosol] → ADP [cytosol] + H+ [cytosol] + Pi [cytosol] + 6'-exomethylene-lovastatin-acid form [extracellular]
   Genes: V3C99_006669

35. 6MELVACIDitr
   6'-exomethylene-lovastatin-acid form [endoplasmic reticulum] ⇌ 6'-exomethylene-lovastatin-acid form [cytosol]

36. 6MELVSTitr
   6'-exomethylene-lovastatin lactone form [endoplasmic reticulum] ⇌ 6'-exomethylene-lovastatin lactone form [cytosol]

37. glucuronidation of 6-hydroxy-fluvastatin
   UDP-glucuronate + 5-hydroxy-fluvastatin → H+ + UDP + 6-hydroxy-fluvastatin-glucuronide  (endoplasmic reticulum)
   Evidence: PMID 8104114

38. 6OHFVSGLUitr
   6-hydroxy-fluvastatin-glucuronide [cytosol] ⇌ 6-hydroxy-fluvastatin-glucuronide [endoplasmic reticulum]

39. exit of 6-hydroxy-fluvastatin-glucuronide into hepatic vein for excretion in urine
   6-hydroxy-fluvastatin-glucuronide [cytosol] ⇌ 6-hydroxy-fluvastatin-glucuronide [extracellular]
   Evidence: PMID 8104114, 11368292

40. efflux of 6-hydroxy-fluvastatin into bile for excretion into faeces
   ATP [cytosol] + H2O [cytosol] + 6-hydroxy-fluvastatin [cytosol] → ADP [cytosol] + H+ [cytosol] + Pi [cytosol] + 6-hydroxy-fluvastatin [extracellular]
   Evidence: PMID 16046661, 16026004, 11368292
   Note: ISBN:9780071769396

41. glucuronidation of 7-beta-OH-gliclazide-glucuronide in hepatocytes
   UDP-glucuronate + 7-beta-OH-gliclazide → H+ + UDP + 7-beta-OH-gliclazide-glucuronide  (endoplasmic reticulum)
   Evidence: PMID 3984386

42. 7BHGLZGLCitr
   7-beta-OH-gliclazide-glucuronide [endoplasmic reticulum] ⇌ 7-beta-OH-gliclazide-glucuronide [cytosol]

43. excretion of 7-beta-OH-gliclazide-glucuronide into bile
   ATP [cytosol] + H2O [cytosol] + 7-beta-OH-gliclazide-glucuronide [cytosol] → ADP [cytosol] + H+ [cytosol] + Pi [cytosol] + 7-beta-OH-gliclazide-glucuronide [extracellular]
   Evidence: PMID 1794262

44. excretion of 7-beta-OH-gliclazide-glucuronide into hepatic vein
   7-beta-OH-gliclazide-glucuronide [cytosol] ⇌ 7-beta-OH-gliclazide-glucuronide [extracellular]
   Evidence: PMID 8825191

45. uptake of allopurinol by the enterocytes
   H+ [extracellular] + allopurinol [extracellular] → H+ [cytosol] + allopurinol [cytosol]
   Genes: V3C99_013328
   Evidence: PMID 17655371

46. oxidation of allopurinol to oxypurinol in hepatocytes, EC 1.17.3.2, 1.2.3.1
   H2O + O2 + allopurinol → H2O2 + oxypurinol  (cytosol)
   Genes: V3C99_007776
   Evidence: PMID 17655371

47. conjugation of oxypurinol to oxypurinol-1-riboside
   oxypurinol + udp-ribose → H+ + UDP + oxypurinol-1-riboside  (cytosol)
   Evidence: PMID 17655371
   Note: ISBN:9780748760114

48. release of oxypurinol-1-riboside into hepatic vein
   oxypurinol-1-riboside [cytosol] ⇌ oxypurinol-1-riboside [extracellular]
   Evidence: PMID 17655371

49. conjugation of oxypurinol to oxypurinol-7-riboside
   oxypurinol + udp-ribose → H+ + UDP + oxypurinol-7-riboside  (cytosol)
   Evidence: PMID 17655371
   Note: ISBN:9780748760114

50. release of oxypurinol-7-riboside into hepatic vein
   oxypurinol-7-riboside [cytosol] ⇌ oxypurinol-7-riboside [extracellular]
   Evidence: PMID 17655371

51. release of oxypurinol into portal blood
   H+ [cytosol] + oxypurinol [cytosol] ⇌ H+ [extracellular] + oxypurinol [extracellular]
   Evidence: PMID 17655371

52. uptake of allopurinol by the enterocytes
   Na+ [extracellular] + allopurinol [extracellular] → Na+ [cytosol] + allopurinol [cytosol]
   Genes: V3C99_013328
   Evidence: PMID 14625347, 17722647

53. oxidation of AM9 to AM19 (cyclosporine) in hepatocytes
   H+ + NADPH + O2 + AM9 (cyclosporine) → H2O + NADP+ + AM19 (cyclosporine)  (endoplasmic reticulum)
   Evidence: PMID 8361996, 2568911, 10503812

54. AM19CSitr
   AM19 (cyclosporine) [endoplasmic reticulum] ⇌ AM19 (cyclosporine) [cytosol]

55. efflux of AM19-cyclosporine into bile
   ATP [cytosol] + H2O [cytosol] + AM19 (cyclosporine) [cytosol] → ADP [cytosol] + H+ [cytosol] + Pi [cytosol] + AM19 (cyclosporine) [extracellular]
   Evidence: PMID 8361996, 8595701, 3276417, 1788988
   Note: https://link.springer.com/chapter/10.1007/978-1-4419-0840-7_2

56. efflux of AM19-cyclosporine into hepatic vein
   AM19 (cyclosporine) [cytosol] ⇌ AM19 (cyclosporine) [extracellular]
   Evidence: PMID 8361996, 8595701, 3276417, 1788988
   Note: https://link.springer.com/chapter/10.1007/978-1-4419-0840-7_2

57. efflux of AM1Ac-cyclosporine into hepatic vein
   AM1Ac (cyclosporine) [cytosol] ⇌ AM1Ac (cyclosporine) [extracellular]
   Evidence: PMID 1788988, 8361996, 8595701, 3276417
   Note: https://link.springer.com/chapter/10.1007/978-1-4419-0840-7_2

58. efflux of AM1c-glucuronide into bile
   ATP [cytosol] + H2O [cytosol] + AM1c-glucuronide (cyclosporine) [cytosol] → ADP [cytosol] + H+ [cytosol] + Pi [cytosol] + AM1c-glucuronide (cyclosporine) [extracellular]
   Evidence: PMID 8361996, 8595701, 3276417, 1788988
   Note: https://link.springer.com/chapter/10.1007/978-1-4419-0840-7_2

59. spontaneous conversion of atorvastatin ether glucuronide (G1) to atorvastatin-acid
   2 H2O + atorvastatin-ether-glucuronide -G1 → 2 glucuronate + atorvastatin-acid  (endoplasmic reticulum)
   Evidence: PMID 17470524

60. ATVACIDitr
   atorvastatin-acid [cytosol] ⇌ atorvastatin-acid [endoplasmic reticulum]

61. spontaneous conversion of glucuronide (G2) to lactone form of atorvastatin
   atorvastatin-acyl-glucuronide / G2 → glucuronate + atorvastatin-lactone  (endoplasmic reticulum)
   Evidence: PMID 17470524

62. ATVLACitr
   atorvastatin-lactone [cytosol] ⇌ atorvastatin-lactone [endoplasmic reticulum]

63. spontaneous conversion of atorvastain lactone ether glucuronide (G3) to atorvastatin-lactone in hepatocytes
   H2O + atorvastatin-lactone-ether-glucuronide / G3 → glucuronate + atorvastatin-lactone  (endoplasmic reticulum)
   Evidence: PMID 17470524

64. release of S-carboxy ibuprofen glucuronide into hepatic vein
   S-carboxy ibuprofen glucuronide [cytosol] ⇌ S-carboxy ibuprofen glucuronide [extracellular]
   Evidence: PMID 9515184

65. release of R-carboxy ibuprofen into hepatic vein
   R-carboxy ibuprofen [cytosol] ⇌ R-carboxy ibuprofen [extracellular]
   Evidence: PMID 9515184

66. release of S-carboxy ibuprofen into hepatic vein
   S-carboxy ibuprofen [cytosol] ⇌ S-carboxy ibuprofen [extracellular]
   Evidence: PMID 9515184

67. oxidation of methyl-hydroxy-gliclazide to carboxy-gliclazide in hepatocytes
   O2 + Methyl-hydroxy-gliclazide → H+ + H2O + carboxy-gliclazide  (endoplasmic reticulum)
   Evidence: PMID 18204476, 1794262, 17517049, 8825191, 3984386

68. CRGLZitr
   carboxy-gliclazide [endoplasmic reticulum] ⇌ carboxy-gliclazide [cytosol]

69. excretion of carboxy-gliclazide into bile
   ATP [cytosol] + H2O [cytosol] + carboxy-gliclazide [cytosol] → ADP [cytosol] + H+ [cytosol] + Pi [cytosol] + carboxy-gliclazide [extracellular]
   Evidence: PMID 1794262

70. excretion of carboxy-gliclazide into hepatic vein
   carboxy-gliclazide [cytosol] ⇌ carboxy-gliclazide [extracellular]
   Evidence: PMID 8825191

71. beta-glucuronidase of cerivastatin-M1-glucuronide to M1 form, EC 3.2.1.31
   H2O + cerivastatin-M1-glucuronide → glucuronate + cerivastatin-M1  (endoplasmic reticulum)
   Genes: V3C99_003803
   Evidence: PMID 9172950, 11950779, 15801541

72. spontaneous conversion of glucuronide to cerivastatin-M22 in hepatocytes
   SAM + cerivastatin-M1-glucuronide → glucuronate + H+ + SAH + cerivastatin-M22  (endoplasmic reticulum)
   Evidence: PMID 9172950, 11950779, 15801541

73. CRVSM22itr
   cerivastatin-M22 [endoplasmic reticulum] ⇌ cerivastatin-M22 [cytosol]

74. de-lactonization of cerivastatin-M22 to cerivastatin-M1 in hepatocytes
   H+ + H2O + SAH + cerivastatin-M22 → SAM + cerivastatin-M1  (cytosol)
   Evidence: PMID 9172950, 11950779, 15801541

75. exit of cerivastatin-M1 into hepatic vein
   cerivastatin-M1 [cytosol] ⇌ cerivastatin-M1 [extracellular]
   Evidence: PMID 10976657

76. beta-glucuronidase of cerivastatin-M23-glucuronide to M23 form, EC 3.2.1.31
   H2O + cerivastatin-M23-glucuronide → glucuronate + cerivastatin-M23  (endoplasmic reticulum)
   Genes: V3C99_003803
   Evidence: PMID 9172950, 11950779, 15801541

77. spontaneous conversion of glucuronide to cerivastatin-M31 in hepatocytes
   SAM + cerivastatin-M23-glucuronide → glucuronate + H+ + SAH + cerivastatin-M31  (endoplasmic reticulum)
   Evidence: PMID 9172950, 11950779, 15801541

78. CRVSM31itr
   cerivastatin-M31 [cytosol] ⇌ cerivastatin-M31 [endoplasmic reticulum]

79. de-lactonization of cerivastatin-M31 to cerivastatin-M23 in hepatocytes
   H+ + H2O + SAH + cerivastatin-M31 → SAM + cerivastatin-M23  (cytosol)
   Evidence: PMID 9172950, 11950779, 15801541

80. exit of cerivastatin-M23 into hepatic vein
   cerivastatin-M23 [cytosol] ⇌ cerivastatin-M23 [extracellular]
   Evidence: PMID 10976657

81. exit of deoxy-fluvastatin-dinor into hepatic vein for excretion in urine
   deoxy-fluvastatin-dinor [cytosol] ⇌ deoxy-fluvastatin-dinor [extracellular]
   Evidence: PMID 8104114, 11368292

82. efflux of N-desisopropyl-fluvastatin into bile for excretion into faeces
   ATP [cytosol] + H2O [cytosol] + N-desisopropyl-fluvastatin [cytosol] → ADP [cytosol] + H+ [cytosol] + Pi [cytosol] + N-desisopropyl-fluvastatin [extracellular]
   Evidence: PMID 16046661, 16026004, 11368292
   Note: ISBN:9780071769396

83. efflux of 31-O-Desmethyl,19-Hydroxy,37, 39-Epoxy-tacrolimus into bile
   ATP [cytosol] + H2O [cytosol] + 31-O-Desmethyl,19-Hydroxy,37, 39-Epoxy-tacrolimus [cytosol] → ADP [cytosol] + H+ [cytosol] + Pi [cytosol] + 31-O-Desmethyl,19-Hydroxy,37, 39-Epoxy-tacrolimus [extracellular]
   Evidence: PMID 10348790, 17965516, 12190331, 7534100

84. exit of 31-O-Desmethyl,19-Hydroxy,37, 39-Epoxy-tacrolimus into hepatic vein
   31-O-Desmethyl,19-Hydroxy,37, 39-Epoxy-tacrolimus [cytosol] → 31-O-Desmethyl,19-Hydroxy,37, 39-Epoxy-tacrolimus [extracellular]
   Evidence: PMID 10348790, 17965516, 12190331, 7534100

85. exit of des-isopropyl-dihydro-fluvastatin-tetranor-glucuronide into hepatic vein for excretion in urine
   des-isopropyl-dihydro-fluvastatin-tetranor-glucuronide [cytosol] ⇌ des-isopropyl-dihydro-fluvastatin-tetranor-glucuronide [extracellular]
   Evidence: PMID 8104114, 11368292

86. exit of des-isopropyl-dihydro-fluvastatin-tetranor into hepatic vein for excretion in urine
   des-isopropyl-dihydro-fluvastatin-tetranor [cytosol] ⇌ des-isopropyl-dihydro-fluvastatin-tetranor [extracellular]
   Evidence: PMID 8104114, 11368292

87. efflux of fluvastatin into bile for excretion into faeces
   ATP [cytosol] + H2O [cytosol] + fluvastatin [cytosol] → ADP [cytosol] + H+ [cytosol] + Pi [cytosol] + fluvastatin [extracellular]
   Evidence: PMID 16046661, 16026004, 11368292
   Note: ISBN:9780071769396

88. efflux of fluvastatin from enterocytes into portal blood
   fluvastatin [cytosol] ⇌ fluvastatin [extracellular]
   Evidence: PMID 11368292

89. efflux of glucuronide-conjugate of 3-methoxy-acetaminophen into hepatic vein
   ATP [cytosol] + H2O [cytosol] + glucuronide-conjugate of 3-methoxy-acetaminophen [cytosol] → ADP [cytosol] + H+ [cytosol] + Pi [cytosol] + glucuronide-conjugate of 3-methoxy-acetaminophen [extracellular]
   Evidence: PMID 1026559, 11215692

90. efflux of glucuronide-thiomethyl-acetaminophen conjugate into hepatic vein
   ATP [cytosol] + H2O [cytosol] + glucuronide-thiomethyl-acetaminophen conjugate [cytosol] → ADP [cytosol] + H+ [cytosol] + Pi [cytosol] + glucuronide-thiomethyl-acetaminophen conjugate [extracellular]
   Evidence: PMID 1026559, 11215692

91. uptake of ibuprofen-R into hepatocytes
   urate [cytosol] + ibuprofen-R [extracellular] ⇌ urate [extracellular] + ibuprofen-R [cytosol]
   Evidence: PMID 9918568, 21389119, 10462545, 18309312, 12883891

92. uptake of ibuprofen-S into hepatocytes
   urate [cytosol] + ibuprofen-S [extracellular] ⇌ urate [extracellular] + ibuprofen-S [cytosol]
   Evidence: PMID 9918568, 21389119, 10462545, 18309312, 12883891

93. biliary excretion of ibuprofen from hepatocytes
   ATP [cytosol] + H2O [cytosol] + ibuprofen-S [cytosol] → ADP [cytosol] + H+ [cytosol] + Pi [cytosol] + ibuprofen-S [extracellular]
   Evidence: PMID 20032540

94. passive diffusion of ibuprofen_S
   ibuprofen-S [extracellular] ⇌ ibuprofen-S [cytosol]
   Evidence: PMID 20726987

95. IBUP_Sitr
   ibuprofen-S [cytosol] ⇌ ibuprofen-S [endoplasmic reticulum]

96. thioesterification of ibuprofen_R in hepatocytes, EC 6.2.1.3
   ATP + CoA + ibuprofen-R → AMP + PPi + ibuprofen-CoA-R form  (cytosol)
   Genes: V3C99_002871
   Evidence: PMID 10725307, 1859831, 8381432, 18988084

97. chiral conversion of R to S form of iburpofen in hepatocytes, EC 5.1.99.4
   ibuprofen-CoA-R form ⇌ ibuprofen-CoA-S form  (cytosol)
   Genes: V3C99_007607
   Evidence: PMID 8381432, 19949916

98. hydrolysis of ibuprofen-CoA in hepatocytes, EC 3.1.2.2, 3.1.2.27, 3.1.2.-
   H2O + ibuprofen-CoA-S form → CoA + H+ + ibuprofen-S  (cytosol)
   Genes: V3C99_017659
   Evidence: PMID 9299485

99. taurine conjugation of S-ibuprofen
   taurine + ibuprofen-CoA-S form → CoA + H+ + taurine conjugate of S-ibuprofen  (cytosol)

100. release of taurine conjugate of S-ibuprofen into hepatic vein
   taurine conjugate of S-ibuprofen [cytosol] ⇌ taurine conjugate of S-ibuprofen [extracellular]
   Evidence: PMID 9515184

101. passive diffusion of ibuprofen_R
   ibuprofen-R [extracellular] ⇌ ibuprofen-R [cytosol]
   Evidence: PMID 20726987

102. IBUP_Ritr
   ibuprofen-R [cytosol] ⇌ ibuprofen-R [endoplasmic reticulum]

103. uptake of Losartan-E3174 into hepatocytes via diffusion
   Losartan-E3174/ losartan-M6 [extracellular] ⇌ Losartan-E3174/ losartan-M6 [cytosol]
   Evidence: PMID 16029066

104. uptake of Losartan-E3174 into hepatocytes
   chloride [cytosol] + Losartan-E3174/ losartan-M6 [extracellular] ⇌ chloride [extracellular] + Losartan-E3174/ losartan-M6 [cytosol]
   Evidence: PMID 12024214

105. uptake of Losartan-N2-glucuronide / Losartan-M7 into hepatocytes
   chloride [cytosol] + Losartan-N2-glucuronide / Losartan-M7 [extracellular] ⇌ chloride [extracellular] + Losartan-N2-glucuronide / Losartan-M7 [cytosol]
   Evidence: PMID 12024214

106. uptake of losartan via antiport into enterocytes
   chloride [cytosol] + Losartan [extracellular] ⇌ chloride [extracellular] + Losartan [cytosol]
   Evidence: PMID 12024214

107. efflux of Torasemide-M1 into hepatic vein
   chloride [extracellular] + Torasemide-M1 [cytosol] ⇌ chloride [cytosol] + Torasemide-M1 [extracellular]
   Evidence: PMID 9474471
   Note: https://link.springer.com/chapter/10.1007/978-1-4419-0840-7_2

108. efflux of Torasemide-M3 into hepatic vein
   chloride [extracellular] + Torasemide-M3 [cytosol] ⇌ chloride [cytosol] + Torasemide-M3 [extracellular]
   Evidence: PMID 9474471
   Note: https://link.springer.com/chapter/10.1007/978-1-4419-0840-7_2

109. efflux of Torasemide-M5 into hepatic vein
   chloride [extracellular] + Torasemide-M5 [cytosol] ⇌ chloride [cytosol] + Torasemide-M5 [extracellular]
   Evidence: PMID 9474471
   Note: https://link.springer.com/chapter/10.1007/978-1-4419-0840-7_2

110. efflux of Torasemide into hepatic vein
   chloride [extracellular] + Torasemide [cytosol] ⇌ chloride [cytosol] + Torasemide [extracellular]
   Evidence: PMID 9474471
   Note: https://link.springer.com/chapter/10.1007/978-1-4419-0840-7_2

111. uptake of torasemide into enterocytes via antiport
   HCO3- [cytosol] + Torasemide [extracellular] ⇌ HCO3- [extracellular] + Torasemide [cytosol]
   Note: https://link.springer.com/chapter/10.1007/978-1-4419-0840-7_2

112. uptake of torasemide into enterocytes via diffusion
   Torasemide [extracellular] ⇌ Torasemide [cytosol]

113. TMDitr
   Torasemide [cytosol] ⇌ Torasemide [endoplasmic reticulum]

114. hydroxylation of torasemide to torasemide-M3 in hepatocytes
   H+ + NADPH + O2 + Torasemide → H2O + NADP+ + Torasemide-M3  (endoplasmic reticulum)
   Evidence: PMID 7891318, 9474471, 15592327, 16969365, 19442083

115. TMDM3itr
   Torasemide-M3 [cytosol] ⇌ Torasemide-M3 [endoplasmic reticulum]

116. efflux of losartan by P-gp from the enterocytes into lumen, EC 3.6.3.44
   ATP [cytosol] + H2O [cytosol] + Losartan [cytosol] → ADP [cytosol] + H+ [cytosol] + Pi [cytosol] + Losartan [extracellular]
   Genes: V3C99_006669
   Evidence: PMID 20103563

117. uptake of losartan via diffusion into enterocytes
   Losartan [extracellular] ⇌ Losartan [cytosol]
   Evidence: PMID 10725273, 18824524

118. LSTNitr
   Losartan [cytosol] ⇌ Losartan [endoplasmic reticulum]

119. uptake of Losartan-N2-glucuronide / Losartan-M7 into hepatocytes via diffusion
   Losartan-N2-glucuronide / Losartan-M7 [extracellular] ⇌ Losartan-N2-glucuronide / Losartan-M7 [cytosol]
   Evidence: PMID 16029066

120. LSTNM7itr
   Losartan-N2-glucuronide / Losartan-M7 [endoplasmic reticulum] ⇌ Losartan-N2-glucuronide / Losartan-M7 [cytosol]

121. LST4EXPitr
   Losartan-E3174/ losartan-M6 [endoplasmic reticulum] ⇌ Losartan-E3174/ losartan-M6 [cytosol]

122. efflux of Losartan-N1-glucuronide into hepatic vein
   Losartan-N1-glucuronide [cytosol] ⇌ Losartan-N1-glucuronide [extracellular]
   Evidence: PMID 9918907, 16029066, 9518174, 1352222

123. efflux of Losartan-M1 into hepatic vein
   Losartan-M1 [cytosol] ⇌ Losartan-M1 [extracellular]
   Evidence: PMID 9918907, 16029066, 9518174, 1352222

124. efflux of Losartan-M2 into hepatic vein
   Losartan-M2 [cytosol] ⇌ Losartan-M2 [extracellular]
   Evidence: PMID 9918907, 16029066, 9518174, 1352222

125. glucuronidation of losartan-M6 to losartan-M4 in hepatocytes
   UDP-glucuronate + Losartan-E3174/ losartan-M6 → UDP + Losartan-M4 (glucuronide derivative)  (endoplasmic reticulum)
   Evidence: PMID 16029066, 1352222, 18378273

126. LSTNM4itr
   Losartan-M4 (glucuronide derivative) [cytosol] ⇌ Losartan-M4 (glucuronide derivative) [endoplasmic reticulum]

127. efflux of Losartan-M4 (glucuronide derivative) into hepatic vein
   Losartan-M4 (glucuronide derivative) [cytosol] ⇌ Losartan-M4 (glucuronide derivative) [extracellular]
   Evidence: PMID 9918907, 16029066, 9518174, 1352222

128. efflux of Losartan-M5 into hepatic vein
   Losartan-M5 [cytosol] ⇌ Losartan-M5 [extracellular]
   Evidence: PMID 9918907, 16029066, 9518174, 1352222

129. oxidation of nifepine to nitropyridine metabolite in hepatocytes
   NADP+ + nifedipine → H+ + NADPH + Nitropyridine metabolite of nifedipine  (cytosol)
   Evidence: PMID 3203042, 12814972, 3609112

130. exit of nitropyridine metabolite of nifedipine into portal vein
   Nitropyridine metabolite of nifedipine [cytosol] ⇌ Nitropyridine metabolite of nifedipine [extracellular]
   Evidence: PMID 3203042

131. NFDNPYitr
   Nitropyridine metabolite of nifedipine [cytosol] ⇌ Nitropyridine metabolite of nifedipine [endoplasmic reticulum]

132. demethylation of nitropyridine metabolite of nifedipine in hepatocytes
   SAH + Nitropyridine metabolite of nifedipine → SAM + acid metabolite of nifedipine  (endoplasmic reticulum)
   Evidence: PMID 3203042, 12814972, 3609112

133. NFDACitr
   acid metabolite of nifedipine [endoplasmic reticulum] ⇌ acid metabolite of nifedipine [cytosol]

134. exit of acid metabolite of nifedipine into portal vein
   acid metabolite of nifedipine [cytosol] ⇌ acid metabolite of nifedipine [extracellular]
   Evidence: PMID 3203042

135. spontaneous conversion of glucuronide to lactone form of pitavastatin in hepatocytes
   pitavastatin-glucuronide → 2 glucuronate + pitavastatin-lactone  (endoplasmic reticulum)
   Evidence: PMID 12519692, 15801541, 11950779

136. hydrolysis of latone to free acid form of pitavastatin in hepatocytes, EC 3.1.1.2
   2 H2O + pitavastatin-lactone → 2 H+ + pitavastatin  (endoplasmic reticulum)
   Genes: V3C99_006365
   Evidence: PMID 12519692, 15801541, 11950779

137. PTVSTitr
   pitavastatin [cytosol] ⇌ pitavastatin [endoplasmic reticulum]

138. PTVSTLACitr
   pitavastatin-lactone [endoplasmic reticulum] ⇌ pitavastatin-lactone [cytosol]

139. exit of pravastatin-lactone into hepatic vein
   pitavastatin-lactone [cytosol] ⇌ pitavastatin-lactone [extracellular]
   Evidence: PMID 12519692, 22356292

140. efflux of pitavastatin from enterocytes into portal blood
   pitavastatin [cytosol] ⇌ pitavastatin [extracellular]
   Evidence: PMID 17721009, 17657716, 17086094

141. conversion of lactone to open acid form of rosuvastatin, EC 3.1.1.81
   2 H2O + rosuvastatin-5S-lactone → 2 H+ + rosuvastatin  (cytosol)
   Genes: V3C99_006365
   Evidence: PMID 14693307, 11256847, 22108655, 11950779, 15801541

142. exit of rosuvastatin into hepatic vein
   rosuvastatin [cytosol] ⇌ rosuvastatin [extracellular]
   Evidence: PMID 11256847, 14693307

143. RSVitr
   rosuvastatin [cytosol] ⇌ rosuvastatin [endoplasmic reticulum]

144. glucuronidation of rosuvastatin in hepatocytes
   2 UDP-glucuronate + rosuvastatin → 2 UDP + rosuvastatin-glucuronide  (endoplasmic reticulum)
   Evidence: PMID 14693307, 11256847, 22108655

145. spontaneous conversion to rosuvastatin-5S-lactone in hepatocytes
   rosuvastatin-glucuronide → 2 glucuronate + rosuvastatin-5S-lactone  (endoplasmic reticulum)
   Evidence: PMID 14693307, 11256847, 22108655, 11950779, 15801541

146. RSVLACitr
   rosuvastatin-5S-lactone [cytosol] ⇌ rosuvastatin-5S-lactone [endoplasmic reticulum]

147. beta-glucuronidase of rosuvastatin-glucuronide in hepatocytes
   2 H2O + rosuvastatin-glucuronide → 2 glucuronate + 2 H+ + rosuvastatin  (endoplasmic reticulum)
   Evidence: PMID 14693307, 11256847, 22108655, 11950779, 15801541

148. beta-glucuronidation of simvastatin-acyl-glucuronide to simvastatin dihydroxy acid form, EC 3.2.1.31
   H2O + simvastatin-acyl-glucuronide → glucuronate + H+ + simvastatin dihydroxy acid form  (endoplasmic reticulum)
   Genes: V3C99_003803
   Evidence: PMID 11950779

149. SMVACIDitr
   simvastatin dihydroxy acid form [cytosol] ⇌ simvastatin dihydroxy acid form [endoplasmic reticulum]

150. spontaneous conversion of glucuronide to lactone form of simvastatin
   simvastatin-acyl-glucuronide → glucuronate + simvastatin lactone form  (endoplasmic reticulum)
   Evidence: PMID 11950779

151. SMVitr
   simvastatin lactone form [cytosol] ⇌ simvastatin lactone form [endoplasmic reticulum]

152. efflux of acetaminophen-sulphate into hepatic vein
   ATP [cytosol] + H2O [cytosol] + sulphate-conjugate-acetaminophen [cytosol] → ADP [cytosol] + H+ [cytosol] + Pi [cytosol] + sulphate-conjugate-acetaminophen [extracellular]
   Genes: V3C99_008832
   Evidence: PMID 17640958

153. threo isomer formation of fluvastatin
   fluvastatin → threo-isomer of fluvastain  (cytosol)
   Evidence: PMID 8104114

154. exit of threo-isomer of fluvastain into hepatic vein for excretion in urine
   threo-isomer of fluvastain [cytosol] ⇌ threo-isomer of fluvastain [extracellular]
   Evidence: PMID 8104114, 11368292

155. efflux of thiomethyl-sulphoxide-acetaminophen-glucuronide into hepatic vein
   ATP [cytosol] + H2O [cytosol] + thiomethyl-sulphoxide-acetaminophen-glucuronide [cytosol] → ADP [cytosol] + H+ [cytosol] + Pi [cytosol] + thiomethyl-sulphoxide-acetaminophen-glucuronide [extracellular]
   Evidence: PMID 1026559, 11215692

Subsystem: Drug metabolism